Organism: Mesorhizobium plurifarium. Proteins placed by automatic annotation (unreviewed entries).

Sub-pathway: 5-phospho-alpha-D-ribose 1-diphosphate from D-ribose 5-phosphate (route I)
Step 1 of 1: ribose-phosphate diphosphokinase (EC 2.7.6.1). Genes: prs (MPL3356_80400, A0A090FHK1)
  D-ribose 5-phosphate + ATP = 5-phospho-alpha-D-ribose 1-diphosphate + AMP + H(+) [RHEA:15609]

Sub-pathway: 5-phospho-alpha-D-ribose 1-diphosphate from D-ribose 5-phosphate (route II)
Step 3 of 3: ribose 1,5-bisphosphate phosphokinase (EC 2.7.4.23). Genes: phnN (MPL3356_620001, A0A090EB67)
  alpha-D-ribose 1,5-bisphosphate + ATP = 5-phospho-alpha-D-ribose 1-diphosphate + ADP [RHEA:20109]

Not placed at a step:
Member: phosphopentomutase (EC 5.4.2.7). Genes: deoB (MPL3356_180083, A0A090DNN0)
  2-deoxy-alpha-D-ribose 1-phosphate = 2-deoxy-D-ribose 5-phosphate [RHEA:27658]
  alpha-D-ribose 1-phosphate = D-ribose 5-phosphate [RHEA:18793]

Pathway: 5-phospho-alpha-D-ribose 1-diphosphate biosynthesis (metabolic intermediate biosynthesis) in Mesorhizobium plurifarium.
